# Cell wall organisation > Casparian strip formation > regulatory protein (ESB1)

Organism: Carpinus fangiana
Source: MapMan bin assignment (PLAZA 5.0)

Genes assigned to this bin (2):
- Cfa011431
- Cfa001545

Identifier: 21.10.2
Parent bin: Cell wall organisation > Casparian strip formation
